Pathway: One carbon pool by folate - Campylobacter curvus
KEGG pathway ccv00670
Organism: Campylobacter curvus (Prokaryotes > Bacteria > Campylobacterota > Campylobacter)
The steps and any description are KEGG's general ones. This genome's genes are matched to them by orthology.
Class: Metabolism > Metabolism of cofactors and vitamins

C1-unit interconversion, prokaryotes (module M00140, complete in this genome):
Step 1: Tetrahydrofolate <=> 5,10-Methylenetetrahydrofolate. 5,10-Methylenetetrahydrofolate + Glycine + H2O <=> Tetrahydrofolate + L-Serine (R00945, EC 2.1.2.1). Catalysed by glycine hydroxymethyltransferase: glyA (CCV52592_1350).
Step 2: 5,10-Methylenetetrahydrofolate <=> 5,10-Methenyltetrahydrofolate. 5,10-Methylenetetrahydrofolate + NADP+ <=> 5,10-Methenyltetrahydrofolate + NADPH (R01220, EC 1.5.1.5). Catalysed by methylenetetrahydrofolate dehydrogenase (NADP+) / methenyltetrahydrofolate cyclohydrolase: folD (CCV52592_0799).
Step 3: 5,10-Methenyltetrahydrofolate <=> 10-Formyltetrahydrofolate. 5,10-Methenyltetrahydrofolate + H2O <=> 10-Formyltetrahydrofolate + H+ (R01655, EC 3.5.4.9). Catalysed by methylenetetrahydrofolate dehydrogenase (NADP+) / methenyltetrahydrofolate cyclohydrolase: folD.
Step 4: 10-Formyltetrahydrofolate <=> Tetrahydrofolate. Tetrahydrofolate + Formate + ATP <=> ADP + Orthophosphate + 10-Formyltetrahydrofolate (R00943, EC 6.3.4.3). Catalysed by formate--tetrahydrofolate ligase: fhs (CCV52592_0358).

Further reactions:
* L-Methionine => S-Adenosyl-L-methionine. Orthophosphate + Diphosphate + S-Adenosyl-L-methionine <=> ATP + L-Methionine + H2O (R00177, EC 2.5.1.6). Catalysed by S-adenosylmethionine synthetase: metK (CCV52592_0703).
* 5,10-Methylenetetrahydrofolate <=> Tetrahydrofolate. 5,10-Methylenetetrahydrofolate + dUMP + NADPH + H+ <=> Tetrahydrofolate + dTMP + NADP+ (R06613, EC 2.1.1.148). Catalysed by thymidylate synthase (FAD): thyX (CCV52592_2063).
* Folinic acid => 5,10-Methenyltetrahydrofolate. ATP + Folinic acid + H+ <=> ADP + Orthophosphate + 5,10-Methenyltetrahydrofolate (R02301, EC 6.3.3.2). Catalysed by 5-formyltetrahydrofolate cyclo-ligase: CCV52592_1397.
* 5,10-Methenyltetrahydrofolate => Tetrahydrofolate. 5'-Phosphoribosylglycinamide + 5,10-Methenyltetrahydrofolate + H2O <=> 5'-Phosphoribosyl-N-formylglycinamide + Tetrahydrofolate (R04326, EC 2.1.2.2). Catalysed by phosphoribosylglycinamide formyltransferase 1: purN (CCV52592_1504).
* 10-Formyltetrahydrofolate => Tetrahydrofolate. 10-Formyltetrahydrofolate + H2O <=> Formate + Tetrahydrofolate (R00944, EC 3.5.1.10). Catalysed by formyltetrahydrofolate deformylase: purU (CCV52592_1370).
* 10-Formyltetrahydrofolate <=> Tetrahydrofolate. 10-Formyltetrahydrofolate + 5'-Phosphoribosylglycinamide <=> Tetrahydrofolate + 5'-Phosphoribosyl-N-formylglycinamide (R04325, EC 2.1.2.2). Catalysed by phosphoribosylglycinamide formyltransferase 1: purN.
* 10-Formyltetrahydrofolate <=> Tetrahydrofolate. 10-Formyltetrahydrofolate + 1-(5'-Phosphoribosyl)-5-amino-4-imidazolecarboxamide <=> Tetrahydrofolate + 1-(5'-Phosphoribosyl)-5-formamido-4-imidazolecarboxamide (R04560, EC 2.1.2.3). Catalysed by phosphoribosylaminoimidazolecarboxamide formyltransferase / IMP cyclohydrolase: purH (CCV52592_1838).

Modules complete in this genome:
* C1-unit interconversion, prokaryotes (M00140)
